MapMan bin: Protein modification > glycosylation > N-linked glycosylation > complex N-glycan maturation
Species: Tripterygium wilfordii
Database: MapMan bin assignment (PLAZA 5.0)
Identifier: 18.1.1.6
Parent bin: Protein modification > glycosylation > N-linked glycosylation
Child terms with annotated genes: Protein modification > glycosylation > N-linked glycosylation > complex N-glycan maturation > class-I glucosidase I (3); Protein modification > glycosylation > N-linked glycosylation > complex N-glycan maturation > alpha-1,4-fucosyltransferase (1); Protein modification > glycosylation > N-linked glycosylation > complex N-glycan maturation > class-II glucosidase II heterodimer (3); Protein modification > glycosylation > N-linked glycosylation > complex N-glycan maturation > class-I alpha-mannosidase I (2); Protein modification > glycosylation > N-linked glycosylation > complex N-glycan maturation > class-II alpha-mannosidase II (1); Protein modification > glycosylation > N-linked glycosylation > complex N-glycan maturation > N-acetylglucosamine transferase (GnT-I) (1); Protein modification > glycosylation > N-linked glycosylation > complex N-glycan maturation > N-acetylglucosaminyltransferase (GnT-II) (2); Protein modification > glycosylation > N-linked glycosylation > complex N-glycan maturation > beta-1,2-xylosyltransferase (2); Protein modification > glycosylation > N-linked glycosylation > complex N-glycan maturation > alpha-1,3-fucosyltransferase (2); Protein modification > glycosylation > N-linked glycosylation > complex N-glycan maturation > beta-1,3-galactosyltransferase (2)

Protein modification > glycosylation > N-linked glycosylation > complex N-glycan maturation > class-I glucosidase I (3):
- TWI36G0648
- TWI36G0618
- TWI18G1202

Protein modification > glycosylation > N-linked glycosylation > complex N-glycan maturation > alpha-1,4-fucosyltransferase (1):
TWI32G0118

Protein modification > glycosylation > N-linked glycosylation > complex N-glycan maturation > class-II glucosidase II heterodimer (3):
- TWI31G1489
- TWI34G0611
- TWI60G0518

Protein modification > glycosylation > N-linked glycosylation > complex N-glycan maturation > class-I alpha-mannosidase I (2):
TWI12G0561, TWI18G0562

Protein modification > glycosylation > N-linked glycosylation > complex N-glycan maturation > class-II alpha-mannosidase II (1):
TWI56G0224

Protein modification > glycosylation > N-linked glycosylation > complex N-glycan maturation > N-acetylglucosamine transferase (GnT-I) (1):
- TWI75G1664

Protein modification > glycosylation > N-linked glycosylation > complex N-glycan maturation > N-acetylglucosaminyltransferase (GnT-II) (2):
TWI18G0302, TWI75G1720

Protein modification > glycosylation > N-linked glycosylation > complex N-glycan maturation > beta-1,2-xylosyltransferase (2):
TWI38G0192 TWI38G0059

Protein modification > glycosylation > N-linked glycosylation > complex N-glycan maturation > alpha-1,3-fucosyltransferase (2):
TWI31G0519, TWI79G0501

Protein modification > glycosylation > N-linked glycosylation > complex N-glycan maturation > beta-1,3-galactosyltransferase (2):
TWI31G0063, TWI79G0365
